FMN biosynthesis in Mycobacterium terramassiliense

Class: Cofactor biosynthesis. Proteins placed by automatic annotation (unreviewed entries).

Sub-pathway: FMN from riboflavin (ATP route)
Step 1 of 1: riboflavin kinase (EC 2.7.1.26); FAD synthase (EC 2.7.7.2). Genes: MTAB308_1066 (A0A2U3N7T9)
  riboflavin + ATP = FMN + ADP + H(+) [RHEA:14357]
  FMN + ATP + H(+) = FAD + diphosphate [RHEA:17237]
